One subsystem of AGORA2 Slackia equolifaciens DSM 24851, a genome-scale metabolic model of Slackia equolifaciens DSM 24851, version 2.01: 11 reactions and 17 genes.

1. aldehyde dehydrogenase (aminoacetaldehyde, nad[c]), EC 1.2.1.3
   Aminoacetaldehyde + Water + Nicotinamide adenine dinucleotide ⇌ Glycine + 2 proton + Nicotinamide adenine dinucleotide - reduced  (cytosol)
   Genes: Slackia_equolifaciens_DSM_24851__.RAST.CDS.469

2. acetate kinase, EC 2.7.2.1
   Acetate + ATP ⇌ Acetyl phosphate + ADP  (cytosol)
   Genes: Slackia_equolifaciens_DSM_24851__.RAST.CDS.768 or Slackia_equolifaciens_DSM_24851__.RAST.CDS.2092

3. phosphotransacetylase, EC 2.3.1.8
   Acetyl-CoA + hydrogenphosphate ⇌ Acetyl phosphate + Coenzyme A  (cytosol)
   Genes: Slackia_equolifaciens_DSM_24851__.RAST.CDS.395 or Slackia_equolifaciens_DSM_24851__.RAST.CDS.767

4. alcohol dehydrogenase (glycerol), EC 1.1.1.1
   D-Glyceraldehyde + proton + Nicotinamide adenine dinucleotide - reduced ⇌ Glycerol + Nicotinamide adenine dinucleotide  (cytosol)
   Genes: Slackia_equolifaciens_DSM_24851__.RAST.CDS.468

5. alcohol dehydrogenase (butanol), EC 1.1.1.-
   butanol + Nicotinamide adenine dinucleotide ⇌ Butanal + proton + Nicotinamide adenine dinucleotide - reduced  (cytosol)
   Genes: unknown gene and (Slackia_equolifaciens_DSM_24851__.RAST.CDS.1555 or Slackia_equolifaciens_DSM_24851__.RAST.CDS.2175)

6. Dihydroxyacetone phosphotransferase, EC 2.7.1.121
   glycerone + Phosphoenolpyruvate → Dihydroxyacetone phosphate + Pyruvate  (cytosol)
   Genes: Slackia_equolifaciens_DSM_24851__.RAST.CDS.1995

7. pyruvate formate lyase, EC 2.3.1.54
   Coenzyme A + Pyruvate → Acetyl-CoA + Formate  (cytosol)
   Genes: (Slackia_equolifaciens_DSM_24851__.RAST.CDS.315 or Slackia_equolifaciens_DSM_24851__.RAST.CDS.314) or Slackia_equolifaciens_DSM_24851__.RAST.CDS.313

8. Acetyl-CoA:carbon-dioxide ligase (ADP-forming), EC 6.4.1.2
   Acetyl-CoA + Carboxybiotin-carboxyl-carrier protein → Holocarboxylase (biotin covalent bound to Lys residue of apoC) + Malonyl-CoA  (cytosol)
   Genes: unknown gene and Slackia_equolifaciens_DSM_24851__.RAST.CDS.66

9. Pyruvate-flavodoxin oxidoreductase (EC 1.2.7.-), EC 1.2.7.1
   Acetyl-CoA + Carbon dioxide + Reduced ferredoxin ⇌ Coenzyme A + Oxidized ferredoxin + proton + Pyruvate  (cytosol)
   Genes: Slackia_equolifaciens_DSM_24851__.RAST.CDS.574

10. Hydroxyacylglutathione Hydrolase, EC 3.1.2.6
   Water + (R)-S-lactoylglutathionate(1-) → Reduced glutathione + proton + D-lactate  (cytosol)
   Genes: Slackia_equolifaciens_DSM_24851__.RAST.CDS.1617 or Slackia_equolifaciens_DSM_24851__.RAST.CDS.408

11. Malic Enzyme (NADP), EC 1.1.1.40
   L-malate + Nicotinamide adenine dinucleotide phosphate → Carbon dioxide + Nicotinamide adenine dinucleotide phosphate - reduced + Pyruvate  (cytosol)
   Genes: Slackia_equolifaciens_DSM_24851__.RAST.CDS.189

Genes: Slackia_equolifaciens_DSM_24851__.RAST.CDS.469, Slackia_equolifaciens_DSM_24851__.RAST.CDS.66, Slackia_equolifaciens_DSM_24851__.RAST.CDS.768, Slackia_equolifaciens_DSM_24851__.RAST.CDS.2092, Slackia_equolifaciens_DSM_24851__.RAST.CDS.468, Slackia_equolifaciens_DSM_24851__.RAST.CDS.1555, Slackia_equolifaciens_DSM_24851__.RAST.CDS.2175, Slackia_equolifaciens_DSM_24851__.RAST.CDS.1995, Slackia_equolifaciens_DSM_24851__.RAST.CDS.1617, Slackia_equolifaciens_DSM_24851__.RAST.CDS.408, Slackia_equolifaciens_DSM_24851__.RAST.CDS.189, Slackia_equolifaciens_DSM_24851__.RAST.CDS.315, Slackia_equolifaciens_DSM_24851__.RAST.CDS.314, Slackia_equolifaciens_DSM_24851__.RAST.CDS.313, Slackia_equolifaciens_DSM_24851__.RAST.CDS.574, Slackia_equolifaciens_DSM_24851__.RAST.CDS.395, Slackia_equolifaciens_DSM_24851__.RAST.CDS.767

Subsystem: Pyruvate metabolism